Degradation of flavonoids - Lachnoanaerobaculum umeaense
KEGG pathway lua00946
Organism: Lachnoanaerobaculum umeaense (Prokaryotes > Bacteria > Clostridia > Lachnoanaerobaculum)
The steps and any description are KEGG's general ones. This genome's genes are matched to them by orthology.
Class: Metabolism > Biosynthesis of other secondary metabolites

Flavonoids are polyphenolic compounds with the C6-C3-C6 skeleton structure. Natural flavonoids, including their O-glycoside and C-glycoside forms, are synthesized as plant secondary metabolites and thus ubiquitously found in foods of plant origin. Because of the potential health benefits of dietary flavonoids, there has been much interest in characterizing the involvement of gut microbiome and identifying key metabolites and their interactions. For example, equol metabolized from soy products is known to have estrogenic activity.

## Reactions
  Daidzin => Daidzein. Daidzin + H2O <=> Daidzein + beta-D-Glucose (R13051, EC 3.2.1.21). Catalysed by beta-glucosidase: D4A81_01975, D4A81_01985, D4A81_11510.
  Genistin => Genistein. Genistin + H2O <=> Genistein + beta-D-Glucose (R13052, EC 3.2.1.21). Catalysed by beta-glucosidase: D4A81_01975, D4A81_01985, D4A81_11510.
  Isoquercitrin => Quercetin. Isoquercitrin + H2O <=> Quercetin + beta-D-Glucose (R13065, EC 3.2.1.21). Catalysed by beta-glucosidase: D4A81_01975, D4A81_01985, D4A81_11510.
  Naringenin 7-O-beta-D-glucoside => Naringenin. Naringenin 7-O-beta-D-glucoside + H2O <=> Naringenin + beta-D-Glucose (R13081, EC 3.2.1.21). Catalysed by beta-glucosidase: D4A81_01975, D4A81_01985, D4A81_11510.
